Organism: Origma solitaria. Proteins placed by automatic annotation (unreviewed entries).

Member: Delta(14)-sterol reductase (EC 1.3.1.70). Genes: Lbr (ORISOL_R05008, A0A7K6DBI1)
  4,4-dimethyl-5alpha-cholesta-8,24-dien-3beta-ol + NADP(+) = 4,4-dimethyl-5alpha-cholesta-8,14,24-trien-3beta-ol + NADPH + H(+) [RHEA:18561]
  5alpha-cholest-8,14-dien-3beta-ol + NADPH + H(+) = 5alpha-cholest-8-en-3beta-ol + NADP(+) [RHEA:46456]
  4,4-dimethyl-8,14-cholestadien-3beta-ol + NADPH + H(+) = 4,4-dimethyl-5alpha-cholest-8-en-3beta-ol + NADP(+) [RHEA:46812]
Member: diphosphomevalonate decarboxylase (EC 4.1.1.33). Genes: Mvd (ORISOL_R08349, A0A7K6CYT3)
  (R)-5-diphosphomevalonate + ATP = isopentenyl diphosphate + ADP + CO2 + phosphate [RHEA:23732]
Member: 7-dehydrocholesterol reductase (EC 1.3.1.21). Genes: Dhcr7 (ORISOL_R14818, A0A7K6CTM4)
  cholesterol + NADP(+) = 7-dehydrocholesterol + NADPH + H(+) [RHEA:23984]
  7-dehydrodesmosterol + NADPH + H(+) = desmosterol + NADP(+) [RHEA:46740]

Pathway: cholesterol biosynthesis (steroid biosynthesis) in Origma solitaria.
